Organism: Paenimyroides marinum. Proteins placed by automatic annotation (unreviewed entries).

Sub-pathway: thiamine phosphate from 4-amino-2-methyl-5-diphosphomethylpyrimidine and 4-methyl-5-(2-phosphoethyl)-thiazole
Step 1 of 1: thiamine phosphate synthase (EC 2.5.1.3). Genes: thiE (SAMN02927937_02403, A0A1H6M4G6)
  2-(2-carboxy-4-methylthiazol-5-yl)ethyl phosphate + 4-amino-2-methyl-5-(diphosphooxymethyl)pyrimidine + 2 H(+) = thiamine phosphate + CO2 + diphosphate [RHEA:47848]
  4-methyl-5-(2-phosphooxyethyl)-thiazole + 4-amino-2-methyl-5-(diphosphooxymethyl)pyrimidine + H(+) = thiamine phosphate + diphosphate [RHEA:22328]
  2-[(2R,5Z)-2-carboxy-4-methylthiazol-5(2H)-ylidene]ethyl phosphate + 4-amino-2-methyl-5-(diphosphooxymethyl)pyrimidine + 2 H(+) = thiamine phosphate + CO2 + diphosphate [RHEA:47844]

Sub-pathway: thiamine diphosphate from thiamine phosphate
Step 1 of 1: thiamine-phosphate kinase (EC 2.7.4.16). Genes: thiL (SAMN02927937_01873, A0A1H6LLJ3)
  thiamine phosphate + ATP = thiamine diphosphate + ADP [RHEA:15913]

Not placed at a step:
Member: phosphomethylpyrimidine synthase (EC 4.1.99.17). Genes: thiC (SAMN02927937_02400, A0A1H6MD33)
  5-amino-1-(5-phospho-beta-D-ribosyl)imidazole + S-adenosyl-L-methionine = 4-amino-2-methyl-5-(phosphooxymethyl)pyrimidine + CO + 5'-deoxyadenosine + formate + L-methionine + 3 H(+) [RHEA:24840]
Member: thiazole synthase (EC 2.8.1.10). Genes: thiG (SAMN02927937_02404, A0A1H6M4H6)
  [ThiS sulfur-carrier protein]-C-terminal-Gly-aminoethanethioate + 2-iminoacetate + 1-deoxy-D-xylulose 5-phosphate = [ThiS sulfur-carrier protein]-C-terminal Gly-Gly + 2-[(2R,5Z)-2-carboxy-4-methylthiazol-5(2H)-ylidene]ethyl phosphate + 2 H2O + H(+) [RHEA:26297]

Pathway: thiamine diphosphate biosynthesis (cofactor biosynthesis) in Paenimyroides marinum.
